Organism: Paenibacillus pectinilyticus. Proteins placed by automatic annotation (unreviewed entries).

Sub-pathway: S-adenosylmethioninamine from S-adenosyl-L-methionine
Step 1 of 1: adenosylmethionine decarboxylase (EC 4.1.1.50). Genes: speD (A8709_25495, A0A1C1A0X1), speH (A8709_12305, A0A1C1A346)
  S-adenosyl-L-methionine + H(+) = S-adenosyl 3-(methylsulfanyl)propylamine + CO2 [RHEA:15981]

Pathway: S-adenosylmethioninamine biosynthesis (amine and polyamine biosynthesis) in Paenibacillus pectinilyticus.
